One subsystem of EMBL GEMs Oceanibulbus indolifex HEL 45, a genome-scale metabolic model of Oceanibulbus indolifex HEL 45: 10 reactions and 1 gene.
The model file names no subsystems; reactions are grouped by the subsystem or pathway that their identifiers have in BiGG, VMH, KEGG or MetaCyc, so a group may be only a fragment of its pathway.

1. FASm220
   3 H+ + (S)-Methylmalonyl-CoA + 2 NADPH + Arachidic acid => CO2 + CoA + H2O + 2 NADP+ + Methyl behenic acid  (cytosol)
   Genes: WP_007120706.1

2. FASm240
   3 H+ + (S)-Methylmalonyl-CoA + 2 NADPH + Methyl behenic acid => CO2 + CoA + H2O + 2 NADP+ + Dimethyl lignoceric acid  (cytosol)
   Genes: WP_007120706.1

3. FASm260
   3 H+ + (S)-Methylmalonyl-CoA + 2 NADPH + Dimethyl lignoceric acid => CO2 + CoA + H2O + 2 NADP+ + Tri-methyl hexacosanoate  (cytosol)
   Genes: WP_007120706.1

4. FASm280
   3 H+ + (S)-Methylmalonyl-CoA + 2 NADPH + Tri-methyl hexacosanoate => CO2 + CoA + H2O + 2 NADP+ + Tetra-methyl octacosanoate  (cytosol)
   Genes: WP_007120706.1

5. PDIMAS
   2 H+ + 2 Tetra-methyl octacosanoate + Phthiocerol A => 2 H2O + Phthiocerol dimycocerosate A (Mtb)  (cytosol)

6. GGLUCT2
   5 L Glutamyl L alanine => L-Alanine + 5-Oxoproline  (cytosol)

7. PREPTHS
   14 H+ + 2 Malonyl-CoA + 2 (S)-Methylmalonyl-CoA + 10 NADPH + Eicosanoyl-ACP (n-C20:0) => 2 CO2 + 4 CoA + 5 H2O + 10 NADP+ + Phthiocerol precursor bound ACP  (cytosol)

8. PREPHACPH
   H2O + Phthiocerol precursor bound ACP => Acyl carrier protein + H+ + Phthiocerol precursor  (cytosol)

9. PHTHDLS
   H+ + Phthiocerol precursor => CO2 + Phthiodolone  (cytosol)

10. PHTHS
   S-Adenosyl-L-methionine + NADPH + Phthiodolone => S-Adenosyl-L-homocysteine + NADP+ + Phthiocerol A  (cytosol)

Subsystem: Membrane Metabolism